Purine metabolism - Shewanella putrefaciens CN-32
KEGG pathway spc00230
Organism: Shewanella putrefaciens CN-32 (Prokaryotes > Bacteria > other Gammaproteobacteria > Shewanella)
The steps and any description are KEGG's general ones. This genome's genes are matched to them by orthology.
Class: Metabolism > Nucleotide metabolism

De novo purine biosynthesis, PRPP + glutamine => IMP (module M00048, complete in this genome):
1. 5-Phospho-alpha-D-ribose 1-diphosphate + L-Glutamine => 5-Phosphoribosylamine. 5-Phosphoribosylamine + Diphosphate + L-Glutamate <=> L-Glutamine + 5-Phospho-alpha-D-ribose 1-diphosphate + H2O (R01072, EC 2.4.2.14). Catalysed by amidophosphoribosyltransferase: Sputcn32_2437.
2. 5-Phosphoribosylamine => 5'-Phosphoribosylglycinamide. ATP + 5-Phosphoribosylamine + Glycine <=> ADP + Orthophosphate + 5'-Phosphoribosylglycinamide (R04144, EC 6.3.4.13). Catalysed by phosphoribosylamine---glycine ligase: Sputcn32_3402.
3. 5'-Phosphoribosylglycinamide => 5'-Phosphoribosyl-N-formylglycinamide. 10-Formyltetrahydrofolate + 5'-Phosphoribosylglycinamide <=> Tetrahydrofolate + 5'-Phosphoribosyl-N-formylglycinamide (R04325, EC 2.1.2.2). Catalysed by phosphoribosylglycinamide formyltransferase 1: Sputcn32_1595. Alternatively: Formate + ATP + 5'-Phosphoribosylglycinamide <=> ADP + Orthophosphate + 5'-Phosphoribosyl-N-formylglycinamide (R06974, EC 6.3.1.21). Catalysed by phosphoribosylglycinamide formyltransferase 2: Sputcn32_1001.
4. 5'-Phosphoribosyl-N-formylglycinamide => 2-(Formamido)-N1-(5'-phosphoribosyl)acetamidine. ATP + 5'-Phosphoribosyl-N-formylglycinamide + L-Glutamine + H2O <=> ADP + Orthophosphate + 2-(Formamido)-N1-(5'-phosphoribosyl)acetamidine + L-Glutamate (R04463, EC 6.3.5.3). Catalysed by phosphoribosylformylglycinamidine synthase: Sputcn32_2642.
5. 2-(Formamido)-N1-(5'-phosphoribosyl)acetamidine => Aminoimidazole ribotide. ATP + 2-(Formamido)-N1-(5'-phosphoribosyl)acetamidine <=> ADP + Orthophosphate + Aminoimidazole ribotide (R04208, EC 6.3.3.1). Catalysed by phosphoribosylformylglycinamidine cyclo-ligase: Sputcn32_1596.
6. Aminoimidazole ribotide => 5-Carboxyamino-1-(5-phospho-D-ribosyl)imidazole. ATP + Aminoimidazole ribotide + HCO3- <=> ADP + Orthophosphate + 5-Carboxyamino-1-(5-phospho-D-ribosyl)imidazole (R07404, EC 6.3.4.18). Catalysed by 5-(carboxyamino)imidazole ribonucleotide synthase: Sputcn32_1040.
7. 5-Carboxyamino-1-(5-phospho-D-ribosyl)imidazole <=> 1-(5-Phospho-D-ribosyl)-5-amino-4-imidazolecarboxylate (R07405, EC 5.4.99.18). Catalysed by 5-(carboxyamino)imidazole ribonucleotide mutase: Sputcn32_1041.
8. 1-(5-Phospho-D-ribosyl)-5-amino-4-imidazolecarboxylate <=> 1-(5'-Phosphoribosyl)-5-amino-4-(N-succinocarboxamide)-imidazole. ATP + 1-(5-Phospho-D-ribosyl)-5-amino-4-imidazolecarboxylate + L-Aspartate <=> ADP + Orthophosphate + 1-(5'-Phosphoribosyl)-5-amino-4-(N-succinocarboxamide)-imidazole (R04591, EC 6.3.2.6). Catalysed by phosphoribosylaminoimidazole-succinocarboxamide synthase: Sputcn32_0608.
9. 1-(5'-Phosphoribosyl)-5-amino-4-(N-succinocarboxamide)-imidazole <=> 1-(5'-Phosphoribosyl)-5-amino-4-imidazolecarboxamide. 1-(5'-Phosphoribosyl)-5-amino-4-(N-succinocarboxamide)-imidazole <=> Fumarate + 1-(5'-Phosphoribosyl)-5-amino-4-imidazolecarboxamide (R04559, EC 4.3.2.2). Catalysed by adenylosuccinate lyase: Sputcn32_2235.
10. 1-(5'-Phosphoribosyl)-5-amino-4-imidazolecarboxamide => 1-(5'-Phosphoribosyl)-5-formamido-4-imidazolecarboxamide. 10-Formyltetrahydrofolate + 1-(5'-Phosphoribosyl)-5-amino-4-imidazolecarboxamide <=> Tetrahydrofolate + 1-(5'-Phosphoribosyl)-5-formamido-4-imidazolecarboxamide (R04560, EC 2.1.2.3). Catalysed by phosphoribosylaminoimidazolecarboxamide formyltransferase / IMP cyclohydrolase: Sputcn32_3401.
11. 1-(5'-Phosphoribosyl)-5-formamido-4-imidazolecarboxamide <=> IMP. IMP + H2O <=> 1-(5'-Phosphoribosyl)-5-formamido-4-imidazolecarboxamide (R01127, EC 3.5.4.10). Catalysed by phosphoribosylaminoimidazolecarboxamide formyltransferase / IMP cyclohydrolase: Sputcn32_3401.

Guanine ribonucleotide biosynthesis, IMP => GDP,GTP (module M00050, complete in this genome):
1. IMP => Xanthosine 5'-phosphate. IMP + NAD+ + H2O <=> Xanthosine 5'-phosphate + NADH + H+ (R01130, EC 1.1.1.205). Catalysed by IMP dehydrogenase: Sputcn32_2646.
2. Xanthosine 5'-phosphate => GMP. ATP + Xanthosine 5'-phosphate + Ammonia <=> AMP + Diphosphate + GMP (R01230, EC 6.3.5.2). Catalysed by GMP synthase (glutamine-hydrolysing): Sputcn32_2645. Alternatively: ATP + Xanthosine 5'-phosphate + L-Glutamine + H2O <=> AMP + Diphosphate + GMP + L-Glutamate (R01231, EC 6.3.5.2). Catalysed by GMP synthase (glutamine-hydrolysing): Sputcn32_2645.
3. GMP <=> GDP. ATP + GMP <=> ADP + GDP (R00332, EC 2.7.4.8). Catalysed by guanylate kinase: Sputcn32_3630.
4. GDP <=> GTP. ATP + GDP <=> ADP + GTP (R00330, EC 2.7.4.6). Catalysed by nucleoside-diphosphate kinase: Sputcn32_2141.

Adenine ribonucleotide biosynthesis, IMP => ADP,ATP (module M00049, complete in this genome):
1. IMP => N6-(1,2-Dicarboxyethyl)-AMP. GTP + IMP + L-Aspartate <=> GDP + Orthophosphate + N6-(1,2-Dicarboxyethyl)-AMP (R01135, EC 6.3.4.4). Catalysed by adenylosuccinate synthase: Sputcn32_0747, Sputcn32_2797.
2. N6-(1,2-Dicarboxyethyl)-AMP => AMP. N6-(1,2-Dicarboxyethyl)-AMP <=> Fumarate + AMP (R01083, EC 4.3.2.2). Catalysed by adenylosuccinate lyase: Sputcn32_2235.
3. AMP <=> ADP. ATP + AMP <=> 2 ADP (R00127, EC 2.7.4.3). Catalysed by adenylate kinase: Sputcn32_2297.
4. ADP <=> ATP. ATP + NDP <=> ADP + Nucleoside triphosphate (R00331, EC 2.7.4.6). Catalysed by nucleoside-diphosphate kinase: Sputcn32_2141.

Deoxyribonucleotide biosynthesis, ADP/GDP/CDP/UDP => dATP/dGTP/dCTP/dUTP (module M00053, complete in this genome):
1. ADP => dADP. dADP + Thioredoxin disulfide + H2O <=> Thioredoxin + ADP (R02017, EC 1.17.4.1). Catalysed by ribonucleoside-diphosphate reductase alpha chain: Sputcn32_2073; ribonucleoside-diphosphate reductase beta chain: Sputcn32_2074.
2. dADP <=> dATP. ATP + dADP <=> ADP + dATP (R01137, EC 2.7.4.6). Catalysed by nucleoside-diphosphate kinase: Sputcn32_2141.
3. New starting compound: GDP => dGDP. dGDP + Thioredoxin disulfide + H2O <=> GDP + Thioredoxin (R02019, EC 1.17.4.1). Catalysed by ribonucleoside-diphosphate reductase alpha chain: Sputcn32_2073; ribonucleoside-diphosphate reductase beta chain: Sputcn32_2074.
4. dGDP <=> dGTP. ATP + dGDP <=> ADP + dGTP (R01857, EC 2.7.4.6). Catalysed by nucleoside-diphosphate kinase: Sputcn32_2141.
5. New starting compound: CDP => dCDP. dCDP + Thioredoxin disulfide + H2O <=> Thioredoxin + CDP (R02024, EC 1.17.4.1). Catalysed by ribonucleoside-diphosphate reductase alpha chain: Sputcn32_2073; ribonucleoside-diphosphate reductase beta chain: Sputcn32_2074.
6. dCDP => dCTP. ATP + dCDP <=> ADP + dCTP (R02326, EC 2.7.4.6). Catalysed by nucleoside-diphosphate kinase: Sputcn32_2141.
7. New starting compound: UDP => dUDP. dUDP + Thioredoxin disulfide + H2O <=> Thioredoxin + UDP (R02018, EC 1.17.4.1). Catalysed by ribonucleoside-diphosphate reductase alpha chain: Sputcn32_2073; ribonucleoside-diphosphate reductase beta chain: Sputcn32_2074.
8. dUDP => dUTP. ATP + dUDP <=> ADP + dUTP (R02331, EC 2.7.4.6). Catalysed by nucleoside-diphosphate kinase: Sputcn32_2141.

Adenine ribonucleotide degradation, AMP => Urate (module M00958, partly present):
1. AMP => IMP. Reaction R00181. No gene is listed for this step.
2. IMP => Inosine. IMP + H2O <=> Inosine + Orthophosphate (R01126, EC 3.1.3.5, 3.1.3.-). Catalysed by 5'-nucleotidase: Sputcn32_2657; 5'-nucleotidase: Sputcn32_1594; 5'/3'-nucleotidase: Sputcn32_2752; 5'-nucleotidase / UDP-sugar diphosphatase: Sputcn32_2311; GMP/IMP 5'-nucleotidase: Sputcn32_3556.
3. From the substrate of step 1: AMP => Adenosine. AMP + H2O <=> Adenosine + Orthophosphate (R00183, EC 3.1.3.5). Catalysed by 5'-nucleotidase: Sputcn32_2657; 5'-nucleotidase: Sputcn32_1594; 5'/3'-nucleotidase: Sputcn32_2752; 5'-nucleotidase / UDP-sugar diphosphatase: Sputcn32_2311.
4. Adenosine => Inosine. Adenosine + H2O <=> Inosine + Ammonia (R01560, EC 3.5.4.4). Catalysed by adenosine deaminase: Sputcn32_3914; purine-nucleoside/S-methyl-5'-thioadenosine phosphorylase / adenosine deaminase: Sputcn32_1023.
5. Inosine <=> Hypoxanthine. Inosine + Orthophosphate <=> Hypoxanthine + alpha-D-Ribose 1-phosphate (R01863, EC 2.4.2.1). Catalysed by purine-nucleoside phosphorylase: Sputcn32_1657, Sputcn32_2819; purine-nucleoside/S-methyl-5'-thioadenosine phosphorylase / adenosine deaminase: Sputcn32_1023; purine/pyrimidine-nucleoside phosphorylase: Sputcn32_0379.
6. Hypoxanthine => Xanthine. Reaction R01768 or R01769. No gene is listed for this step.
7. Xanthine => Urate. Reaction R02103 or R02107. No gene is listed for this step.

Guanine ribonucleotide degradation, GMP => Urate (module M00959, partly present):
1. GMP => Guanosine. GMP + H2O <=> Guanosine + Orthophosphate (R01227, EC 3.1.3.5, 3.1.3.-). Catalysed by 5'-nucleotidase: Sputcn32_2657; 5'-nucleotidase: Sputcn32_1594; 5'/3'-nucleotidase: Sputcn32_2752; 5'-nucleotidase / UDP-sugar diphosphatase: Sputcn32_2311; GMP/IMP 5'-nucleotidase: Sputcn32_3556.
2. Guanosine <=> Guanine. Guanosine + Orthophosphate <=> Guanine + alpha-D-Ribose 1-phosphate (R02147, EC 2.4.2.1). Catalysed by purine-nucleoside phosphorylase: Sputcn32_1657, Sputcn32_2819; purine-nucleoside/S-methyl-5'-thioadenosine phosphorylase / adenosine deaminase: Sputcn32_1023; purine/pyrimidine-nucleoside phosphorylase: Sputcn32_0379.
3. Guanine => Xanthine. Reaction R01676. No gene is listed for this step.
4. Xanthine => Urate. Reaction R02103 or R02107. No gene is listed for this step.

Further reactions:
- D-Ribose 5-phosphate => 5-Phospho-alpha-D-ribose 1-diphosphate. ATP + D-Ribose 5-phosphate <=> AMP + 5-Phospho-alpha-D-ribose 1-diphosphate (R01049, EC 2.7.6.1). Catalysed by ribose-phosphate pyrophosphokinase: Sputcn32_0797, Sputcn32_2327.
- 1-(5'-Phosphoribosyl)-5-amino-4-imidazolecarboxamide <=> 5-Amino-4-imidazolecarboxyamide. 1-(5'-Phosphoribosyl)-5-amino-4-imidazolecarboxamide + Diphosphate <=> 5-Amino-4-imidazolecarboxyamide + 5-Phospho-alpha-D-ribose 1-diphosphate (R04378, EC 2.4.2.7). Catalysed by adenine phosphoribosyltransferase: Sputcn32_2303.
- AMP => Adenine. AMP + H2O <=> Adenine + D-Ribose 5-phosphate (R00182, EC 3.2.2.4). Catalysed by pyrimidine/purine-5'-nucleotide nucleosidase: Sputcn32_1290.
- Hypoxanthine => IMP. IMP + Diphosphate <=> Hypoxanthine + 5-Phospho-alpha-D-ribose 1-diphosphate (R01132, EC 2.4.2.8). Catalysed by hypoxanthine phosphoribosyltransferase: Sputcn32_0829.
- Adenine <=> Deoxyadenosine. Deoxyadenosine + Orthophosphate <=> Adenine + 2-Deoxy-D-ribose 1-phosphate (R02557, EC 2.4.2.1). Catalysed by purine-nucleoside phosphorylase: Sputcn32_1657, Sputcn32_2819.
- dAMP <=> dADP. ATP + dAMP <=> ADP + dADP (R01547, EC 2.7.4.3). Catalysed by adenylate kinase: Sputcn32_2297.
- dAMP <=> Deoxyadenosine. dAMP + H2O <=> Deoxyadenosine + Orthophosphate (R02088, EC 3.1.3.5, 3.1.3.89). Catalysed by 5'-nucleotidase: Sputcn32_2657; 5'-nucleotidase: Sputcn32_1594; 5'/3'-nucleotidase: Sputcn32_2752; 5'-deoxynucleotidase: Sputcn32_1871; 5'-nucleotidase / UDP-sugar diphosphatase: Sputcn32_2311.
- Deoxyadenosine => Deoxyinosine. Deoxyadenosine + H2O <=> Deoxyinosine + Ammonia (R02556, EC 3.5.4.4). Catalysed by adenosine deaminase: Sputcn32_3914.
- Deoxyinosine <=> Hypoxanthine. Deoxyinosine + Orthophosphate <=> Hypoxanthine + 2-Deoxy-D-ribose 1-phosphate (R02748, EC 2.4.2.1). Catalysed by purine-nucleoside phosphorylase: Sputcn32_1657, Sputcn32_2819.
- AMP <=> Adenine. AMP + Diphosphate <=> Adenine + 5-Phospho-alpha-D-ribose 1-diphosphate (R00190, EC 2.4.2.7). Catalysed by adenine phosphoribosyltransferase: Sputcn32_2303.
- Inosine <=> IMP. ATP + Inosine <=> ADP + IMP (R01131, EC 2.7.1.73). Catalysed by inosine kinase: Sputcn32_2295.
- Adenosine <=> Adenine. Adenosine + Orthophosphate <=> Adenine + alpha-D-Ribose 1-phosphate (R01561, EC 2.4.2.1). Catalysed by purine-nucleoside phosphorylase: Sputcn32_1657, Sputcn32_2819; purine-nucleoside/S-methyl-5'-thioadenosine phosphorylase / adenosine deaminase: Sputcn32_1023; purine/pyrimidine-nucleoside phosphorylase: Sputcn32_0379.
- Xanthine => Xanthosine 5'-phosphate. Xanthosine 5'-phosphate + Diphosphate <=> Xanthine + 5-Phospho-alpha-D-ribose 1-diphosphate (R02142, EC 2.4.2.8). Catalysed by hypoxanthine phosphoribosyltransferase: Sputcn32_0829.
- Xanthosine 5'-phosphate => Xanthosine. Xanthosine 5'-phosphate + H2O <=> Xanthosine + Orthophosphate (R02719, EC 3.1.3.5). Catalysed by 5'-nucleotidase: Sputcn32_2657; 5'-nucleotidase: Sputcn32_1594; 5'/3'-nucleotidase: Sputcn32_2752; 5'-nucleotidase / UDP-sugar diphosphatase: Sputcn32_2311.
- Xanthosine <=> Xanthine. Xanthosine + Orthophosphate <=> Xanthine + alpha-D-Ribose 1-phosphate (R02297, EC 2.4.2.1). Catalysed by purine-nucleoside phosphorylase: Sputcn32_1657, Sputcn32_2819; purine/pyrimidine-nucleoside phosphorylase: Sputcn32_0379.
- P1,P4-Bis(5'-adenosyl)tetraphosphate => ADP. P1,P4-Bis(5'-adenosyl)tetraphosphate + H2O <=> 2 ADP (R00125, EC 3.6.1.41). Catalysed by bis(5'-nucleosyl)-tetraphosphatase (symmetrical): Sputcn32_0987.
- ATP => AMP. ATP + H2O <=> AMP + Diphosphate (R00087, EC 3.6.1.9). Catalysed by nucleoside triphosphate diphosphatase: Sputcn32_2759.
- ATP => 3',5'-Cyclic AMP. ATP <=> 3',5'-Cyclic AMP + Diphosphate (R00089, EC 4.6.1.1). Catalysed by adenylate cyclase: Sputcn32_1140; adenylate cyclase, class 1: Sputcn32_3586; adenylate cyclase, class 2: Sputcn32_3104.
- 3',5'-Cyclic AMP => AMP. 3',5'-Cyclic AMP + H2O <=> AMP (R00191, EC 3.1.4.53). Catalysed by 3',5'-cyclic-AMP phosphodiesterase: Sputcn32_0771.
- ATP => dATP. ATP + Formate <=> dATP + CO2 + H2O (R11634, EC 1.1.98.6). Catalysed by ribonucleoside-triphosphate reductase (formate): Sputcn32_1540.
- GMP <=> Guanosine. ATP + Guanosine <=> ADP + GMP (R01228, EC 2.7.1.73). Catalysed by inosine kinase: Sputcn32_2295.
- Guanine => GMP. GMP + Diphosphate <=> Guanine + 5-Phospho-alpha-D-ribose 1-diphosphate (R01229, EC 2.4.2.8). Catalysed by hypoxanthine phosphoribosyltransferase: Sputcn32_0829.
- dGTP => dGMP. dGTP + H2O <=> dGMP + Diphosphate (R01855, EC 3.6.1.-). Catalysed by XTP/dITP diphosphohydrolase: Sputcn32_2692.
- dGMP <=> Deoxyguanosine. dGMP + H2O <=> Deoxyguanosine + Orthophosphate (R01968, EC 3.1.3.5, 3.1.3.89). Catalysed by 5'-nucleotidase: Sputcn32_2657; 5'-nucleotidase: Sputcn32_1594; 5'/3'-nucleotidase: Sputcn32_2752; 5'-deoxynucleotidase: Sputcn32_1871; 5'-nucleotidase / UDP-sugar diphosphatase: Sputcn32_2311.
- dGMP <=> dGDP. ATP + dGMP <=> ADP + dGDP (R02090, EC 2.7.4.8). Catalysed by guanylate kinase: Sputcn32_3630.
- N6-Succino-2-amino-2'-deoxyadenylate => dZMP. N6-Succino-2-amino-2'-deoxyadenylate <=> dZMP + Fumarate (R12851, EC 4.3.2.2). Catalysed by adenylosuccinate lyase: Sputcn32_2235.
- dZMP => dZDP. dZMP + ATP <=> dZDP + ADP (R12852, EC 2.7.4.8). Catalysed by guanylate kinase: Sputcn32_3630.
- dZDP => dZTP. dZDP + ATP <=> dZTP + ADP (R12853, EC 2.7.4.6). Catalysed by nucleoside-diphosphate kinase: Sputcn32_2141.
- Deoxyguanosine <=> Guanine. Deoxyguanosine + Orthophosphate <=> Guanine + 2-Deoxy-D-ribose 1-phosphate (R01969, EC 2.4.2.1). Catalysed by purine-nucleoside phosphorylase: Sputcn32_1657, Sputcn32_2819.
- dGTP => Deoxyguanosine. dGTP + H2O <=> Deoxyguanosine + Triphosphate (R01856, EC 3.1.5.1). Catalysed by dGTPase: Sputcn32_0159, Sputcn32_1870.
- GTP => GMP. GTP + H2O <=> GMP + Diphosphate (R00426, EC 3.6.1.9). Catalysed by nucleoside triphosphate diphosphatase: Sputcn32_2759.
- GTP => Guanosine 3'-diphosphate 5'-triphosphate. ATP + GTP <=> AMP + Guanosine 3'-diphosphate 5'-triphosphate (R00429, EC 2.7.6.5). Catalysed by GTP pyrophosphokinase: Sputcn32_2765; GTP diphosphokinase / guanosine-3',5'-bis(diphosphate) 3'-diphosphatase: Sputcn32_3632.
- Guanosine 3'-diphosphate 5'-triphosphate <=> Guanosine 3',5'-bis(diphosphate). Guanosine 3'-diphosphate 5'-triphosphate + H2O <=> Guanosine 3',5'-bis(diphosphate) + Orthophosphate (R03409, EC 3.6.1.11, 3.6.1.40). Catalysed by exopolyphosphatase / guanosine-5'-triphosphate,3'-diphosphate pyrophosphatase: Sputcn32_1732, Sputcn32_3431.
- Guanosine 3',5'-bis(diphosphate) <=> GDP. Guanosine 3',5'-bis(diphosphate) + H2O <=> GDP + Diphosphate (R00336, EC 3.1.7.2). Catalysed by GTP diphosphokinase / guanosine-3',5'-bis(diphosphate) 3'-diphosphatase: Sputcn32_3632.
- GTP => 3',5'-Cyclic GMP. GTP <=> 3',5'-Cyclic GMP + Diphosphate (R00434, EC 4.6.1.1). Catalysed by adenylate cyclase: Sputcn32_1140; adenylate cyclase, class 1: Sputcn32_3586; adenylate cyclase, class 2: Sputcn32_3104.
- GTP => dGTP. GTP + Formate <=> dGTP + CO2 + H2O (R11633, EC 1.1.98.6). Catalysed by ribonucleoside-triphosphate reductase (formate): Sputcn32_1540.
- ITP => IDP. ITP + H2O <=> IDP + Orthophosphate (R00719, EC 3.6.1.73). Catalysed by inosine/xanthosine triphosphatase: Sputcn32_0859.
- IDP <=> ITP. ATP + IDP <=> ADP + ITP (R00722, EC 2.7.4.6). Catalysed by nucleoside-diphosphate kinase: Sputcn32_2141.
- ITP => IMP. ITP + H2O <=> IMP + Diphosphate (R00720, EC 3.6.1.66). Catalysed by XTP/dITP diphosphohydrolase: Sputcn32_2692; nucleoside triphosphate diphosphatase: Sputcn32_2759.
- ADP-ribose => D-Ribose 5-phosphate. ADP-ribose + H2O <=> AMP + D-Ribose 5-phosphate (R01054, EC 3.6.1.13, 3.6.1.-). Catalysed by ADP-ribose diphosphatase: Sputcn32_0769; ADP compounds hydrolase: Sputcn32_3549.
- alpha-D-Ribose 1-phosphate <=> D-Ribose 5-phosphate (R01057, EC 5.4.2.2, 5.4.2.7). Catalysed by phosphoglucomutase: Sputcn32_1882; phosphopentomutase: Sputcn32_2820.
- XTP => Xanthosine 5'-phosphate. XTP + H2O <=> Xanthosine 5'-phosphate + Diphosphate (R02720, EC 3.6.1.66). Catalysed by XTP/dITP diphosphohydrolase: Sputcn32_2692.
- dIDP <=> dITP. ATP + dIDP <=> ADP + dITP (R03530, EC 2.7.4.6). Catalysed by nucleoside-diphosphate kinase: Sputcn32_2141.
- dITP => 2'-Deoxyinosine 5'-phosphate. dITP + H2O <=> 2'-Deoxyinosine 5'-phosphate + Diphosphate (R03531, EC 3.6.1.66). Catalysed by XTP/dITP diphosphohydrolase: Sputcn32_2692.
- 2',3'-Cyclic AMP => 3'-AMP. 2',3'-Cyclic AMP + H2O <=> 3'-AMP (R03537, EC 3.1.4.16). Catalysed by 2',3'-cyclic-nucleotide 2'-phosphodiesterase / 3'-nucleotidase: Sputcn32_1611.
- 3'-AMP => Adenosine. 3'-AMP + H2O <=> Adenosine + Orthophosphate (R01562, EC 3.1.3.6). Catalysed by 2',3'-cyclic-nucleotide 2'-phosphodiesterase / 3'-nucleotidase: Sputcn32_1611; 5'/3'-nucleotidase: Sputcn32_2752.
- 2',3'-Cyclic GMP => Guanosine 3'-phosphate. 2',3'-Cyclic GMP + H2O <=> Guanosine 3'-phosphate (R05135, EC 3.1.4.16). Catalysed by 2',3'-cyclic-nucleotide 2'-phosphodiesterase / 3'-nucleotidase: Sputcn32_1611.
- Guanosine 3'-phosphate => Guanosine. Guanosine 3'-phosphate + H2O <=> Guanosine + Orthophosphate (R02148, EC 3.1.3.6). Catalysed by 2',3'-cyclic-nucleotide 2'-phosphodiesterase / 3'-nucleotidase: Sputcn32_1611; 5'/3'-nucleotidase: Sputcn32_2752.
- Sulfate => Adenylyl sulfate. ATP + Sulfate <=> Diphosphate + Adenylyl sulfate (R00529, EC 2.7.7.4). Catalysed by sulfate adenylyltransferase subunit 1: Sputcn32_3042; sulfate adenylyltransferase subunit 2: Sputcn32_3043.
- Adenylyl sulfate => 3'-Phosphoadenylyl sulfate. ATP + Adenylyl sulfate <=> ADP + 3'-Phosphoadenylyl sulfate (R00509, EC 2.7.1.25). Catalysed by adenylylsulfate kinase: Sputcn32_3040.

Compounds on the reference map, across all species:
ATP; ADP; CO2; Ammonia; AMP; GDP; Glycine; DNA; GTP; RNA; Glyoxylate; 3'-Phosphoadenylyl sulfate; Adenosine 3',5'-bisphosphate; Sulfate; L-Glutamine; ITP; Urea; IDP; D-Ribose 5-phosphate; 5-Phospho-alpha-D-ribose 1-diphosphate; IMP; dATP; GMP; Adenine; Carbamoyl phosphate; dADP; Oxalate; Adenosine; Adenylyl sulfate; Guanine; Hypoxanthine; dGTP; HCO3-; Inosine; ADP-ribose; Deoxyguanosine; dAMP; dGDP; dGMP; Urate; Xanthine; Guanosine; Allantoate; Deoxyadenosine; 3',5'-Cyclic AMP; (S)-Ureidoglycolate; alpha-D-Ribose 1-phosphate; Xanthosine 5'-phosphate; XTP; Oxalureate; 3',5'-Cyclic GMP; Guanosine 3',5'-bis(diphosphate); P1,P4-Bis(5'-adenosyl)tetraphosphate; P1,P4-Bis(5'-guanosyl) tetraphosphate; dIDP; dITP; 3'-AMP; Oxamate; Xanthosine; (S)-Ureidoglycine; (R)(-)-Allantoin; (S)-Allantoin; 2',3'-Cyclic AMP; N-Formiminoglycine; 5-Phosphoribosylamine; Aminoimidazole ribotide; Adenosine tetraphosphate; Inosine 5'-tetraphosphate; N6-(1,2-Dicarboxyethyl)-AMP; 5'-Phosphoribosylglycinamide; 5-Amino-4-imidazolecarboxyamide; 5'-Phosphoribosyl-N-formylglycinamide; P1,P4-Bis(5'-xanthosyl) tetraphosphate; Guanosine 3'-diphosphate 5'-triphosphate; 2-(Formamido)-N1-(5'-phosphoribosyl)acetamidine; 1-(5'-Phosphoribosyl)-5-amino-4-imidazolecarboxamide; 1-(5'-Phosphoribosyl)-5-formamido-4-imidazolecarboxamide; 1-(5-Phospho-D-ribosyl)-5-amino-4-imidazolecarboxylate; 1-(5'-Phosphoribosyl)-5-amino-4-(N-succinocarboxamide)-imidazole; 5-Aminoimidazole; Deoxyinosine; Urate-3-ribonucleoside; 5-Ureido-4-imidazole carboxylate; 5-Amino-4-imidazole carboxylate; Acetyl adenylate; Guanosine 3'-phosphate; 2',3'-Cyclic GMP; Imidazolone; 2'-Deoxyinosine 5'-phosphate; P1,P3-Bis(5'-adenosyl) triphosphate; 5'-Benzoylphosphoadenosine; 5'-Butyrylphosphoinosine; 5-Hydroxyisourate; 5-Hydroxy-2-oxo-4-ureido-2,5-dihydro-1H-imidazole-5-carboxylate; 5-Carboxyamino-1-(5-phospho-D-ribosyl)imidazole; N6-Succino-2-amino-2'-deoxyadenylate; dZMP; dZDP; dZTP; 8-Hydroxyadenine; 2,8-Dihydroxyadenine

Modules complete in this genome:
- De novo purine biosynthesis, PRPP + glutamine => IMP (M00048)
- Adenine ribonucleotide biosynthesis, IMP => ADP,ATP (M00049)
- Guanine ribonucleotide biosynthesis, IMP => GDP,GTP (M00050)
- Deoxyribonucleotide biosynthesis, ADP/GDP/CDP/UDP => dATP/dGTP/dCTP/dUTP (M00053)
- PRPP biosynthesis, ribose-5P => PRPP (M00005)

Related pathways:
- Pentose phosphate pathway; Arginine biosynthesis; Alanine, aspartate and glutamate metabolism; Glycine, serine and threonine metabolism; Histidine metabolism; Glyoxylate and dicarboxylate metabolism; Thiamine metabolism; Riboflavin metabolism; Folate biosynthesis
